Pyrimidine degradation in Candidatus Woesearchaeota archaeon

Genome GCA_020343615.1 (Other_Archaea); 3 of 7 orthologous groups present.

- PncA, Ureidoacrylate amidohydrolase (COG1335; EC 3.5.1.110): JSW73_00575 (UCD04128.1, 247 aa), JSW73_01935 (UCD04374.1, 160 aa), JSW73_05775 (UCD04011.1, 173 aa)
  (1) (Z)-3-ureidoacrylate + H2O + H(+) = (Z)-3-aminoacrylate + NH4(+) + CO2. (2) (Z)-2-methylureidoacrylate + H2O + H(+) = (Z)-2-methylaminoacrylate + NH4(+) + CO2
- NfnB, Malonic semialdehyde reductase (COG0778; EC 1.1.1.298): JSW73_02305 (UCD04442.1, 194 aa), JSW73_02905 (UCD04556.1, 189 aa), JSW73_02960 (UCD04567.1, 173 aa)
  3-hydroxypropanoate + NADP(+) = 3-oxopropanoate + NADPH + H(+)
- RutF, NADH-flavin reductase (COG1853; EC 1.5.1.42): JSW73_01955 (UCD04378.1, 177 aa)
  FMNH2 + NAD(+) = FMN + NADH + 2 H(+)
Not found in this genome: SsuD (COG2141), RidA (COG0251), YdfG (COG4221), UraA (COG2233)
